Exchange and demand reactions in unclassified Ruminococcaceae (metagenomic species pangenome msp_0641)
Subsystem of Gut microbiome atlas model msp_0641, a genome-scale metabolic model of unclassified Ruminococcaceae (metagenomic species pangenome msp_0641). It holds 131 reactions.

Boundary reactions, boundary, both ways: Cl-; Cu2+; Mg; Ca2+; H2O; H2; Fe2+; fe3; L-Alanine; L-Arginine; L-Asparagine; L-Aspartate; L-Cysteine; L-Glutamate; L-Glutamine; L-Histidine; L-Isoleucine; L-Leucine; L-Lysine; L-Methionine; L-Phenylalanine; L-Threonine; L-Tryptophan; L-Tyrosine; L-Valine; Glycine; L-Proline; Mn2+; Co2+; Folate; H+; Zn2+; L-Serine.
Boundary reactions, boundary, enters the system: Sulfate; Phosphate; D-Glucose; Adenosine; AMP; Deoxyadenosine; D-Ribose; Heme; HYXN; Inosine; LACT; L-Arabinose; Maltose; Niacin; Pyridoxal; Riboflavin; Sucrose; Thyminose; Uracil; Uridine; PAN; D-Fructose; D-Mannose; beta D-Galactose; Starch; Melibiose.
Boundary reactions, boundary, closed by default: NH3; Nitrite; O2; Amylotriose; BIOT; Cytidine; Cytosine; D-Alanine; Deoxyguanosine; Deoxyinosine; Deoxyuridine; Glycerol; GSH; Guanine; Homocysteine; L-Inositol; Ornithine; PPi; XAN; 5'-Deoxyadenosine; Calomide; Cbl; Citrate; Cys-Gly; Glycolaldehyde; Maltohexaose; Methanol; N-Acetyl-D-glucosamine; PM; Putrescine; Sorbitol; Spermidine; Taurine; Thiamin; Adenine; Nicotinamide; 4-Hydroxybenzoate; D-Glutamate; Nitrate; N-Acetyl-D-mannosamine; Siroheme; Menaquinone 7; 2-Demethylmenaquinone 8; Menaquinone 8; Ubiquinone-8; ABEE; Neu5Ac; Nicotinamide ribonucleotide; L-Fucose; Arabinan; Amylose; Melitose; H2O2; NO; Sulfite.
Boundary reactions, boundary, leaves the system: Biomass; Butyrate; D-Lactate; Ethanol; Formate; Propionate; CO2; Acetate; Succinate; H2S; Acetaldehyde; Choline; Acetoacetate; Formaldehyde; Fumarate; indol; Isovaleric acid.